Organism: Selaginella moellendorffii
Source: MapMan bin assignment (PLAZA 5.0)

Genes assigned to this bin (1):
- SMO259G0039

MapMan bin: Protein biosynthesis > ribosome biogenesis > large ribosomal subunit (LSU) > LSU proteome > component RPP1
Identifier: 17.1.2.1.46
Parent bin: Protein biosynthesis > ribosome biogenesis > large ribosomal subunit (LSU) > LSU proteome
